L-arginine biosynthesis in Xenopus tropicalis

Class: Amino-acid biosynthesis. Proteins placed by automatic annotation (unreviewed entries).

Sub-pathway: L-arginine from L-ornithine and carbamoyl phosphate
Step 2 of 3: argininosuccinate synthase (EC 6.3.4.5). Genes: ass1 (A0A8J1ILB6)
  L-citrulline + L-aspartate + ATP = 2-(N(omega)-L-arginino)succinate + AMP + diphosphate + H(+) [RHEA:10932]
